Pathway: beta-Alanine metabolism - Miniphocaeibacter halophilus
KEGG pathway mhap00410
Organism: Miniphocaeibacter halophilus (Prokaryotes > Bacteria > other Bacillota > Miniphocaeibacter)
Derived from the reference map by orthology, which does not show that the pathway is active here.
Class: Metabolism > Metabolism of other amino acids

Reactions:
* 5,6-Dihydrouracil <=> 3-Ureidopropionate. 5,6-Dihydrouracil + H2O <=> 3-Ureidopropionate (R02269, EC 3.5.2.2). Catalysed by dihydropyrimidinase: JFY71_02300, hydA (JFY71_06280), hydA (JFY71_07290).
* 3-Aminopropanal => beta-Alanine. 3-Aminopropanal + NAD+ + H2O <=> beta-Alanine + NADH + H+ (R00904, EC 1.2.1.3). Catalysed by aldehyde dehydrogenase (NAD+): JFY71_01260, JFY71_02790.
* 4-Aminobutyraldehyde => 4-Aminobutanoate. 4-Aminobutyraldehyde + NAD+ + H2O <=> 4-Aminobutanoate + NADH + H+ (R02549, EC 1.2.1.3). Catalysed by aldehyde dehydrogenase (NAD+): JFY71_01260, JFY71_02790.
